Two-component system - Rhodococcus triatomae
KEGG pathway rtm02020
Organism: Rhodococcus triatomae (Prokaryotes > Bacteria > Actinomycetota > Rhodococcus)
Derived from the reference map by orthology, which does not show that the pathway is active here.
Class: Environmental Information Processing > Signal transduction

Interactions and regulation (reference wiring, genes placed by orthology):
  Orthophosphate is linked to G4H71_15550 [senX3] (relation type not given).
  G4H71_15550 [senX3] activates G4H71_15555 [regX3] by phosphorylation.
  G4H71_15555 [regX3] induces expression of pstS/G4H71_13255 [pstS] and G4H71_15550 [senX3].
  Potassium cation activates G4H71_17745 [kdpD].
  G4H71_13810 [desK] activates G4H71_13805 [desR] by phosphorylation.
  G4H71_05245 [mprB] activates G4H71_05250 [mprA] by phosphorylation.
  G4H71_05250 [mprA] induces expression of G4H71_05240 [pepD].
  CO is linked to G4H71_05565 [devS] (relation type not given).
  G4H71_05565 [devS] activates G4H71_05570 [devR] by phosphorylation.
  Nitric oxide is linked to G4H71_05565 [devS] (relation type not given).
  Oxygen is linked to G4H71_05925 [prrB] (relation type not given).
  G4H71_05925 [prrB] activates G4H71_05920 [prrA] by phosphorylation.
  G4H71_17830 [mtrB] activates G4H71_17825 [mtrA] by phosphorylation.
  G4H71_17825 [mtrA] induces expression of dnaA.
  G4H71_19025 [glnD] activates G4H71_19020 [glnB].

Genes:
  G4H71_14060: alkaline phosphatase [K01113; EC 3.1.3.1]
  [EC:3.1.3.1]
  G4H71_20805: alkaline phosphatase [K01113; EC 3.1.3.1]
  G4H71_15550: sensor histidine kinase [K07768; EC 2.7.13.3]
  G4H71_15555: response regulator transcription factor [K07776]
  pstS (G4H71_06440): phosphate ABC transporter substrate-binding protein PstS [K02040]
  G4H71_13255: PstS family phosphate ABC transporter substrate-binding protein [K02040]
  G4H71_03665: trypsin-like serine protease [K04771; EC 3.4.21.107]
  G4H71_17745: universal stress protein [K07646; EC 2.7.13.3]
  G4H71_21090: heme [K02259; EC 1.17.99.9]
  G4H71_05245: HAMP domain-containing histidine kinase [K07653; EC 2.7.13.3]
  G4H71_05250: response regulator transcription factor [K07669]
  G4H71_05240: PDZ domain-containing protein [K08372; EC 3.4.21.-]
  G4H71_17830: HAMP domain-containing histidine kinase [K07654; EC 2.7.13.3]
  G4H71_17825: response regulator transcription factor [K07670]
  dnaA (G4H71_10085): chromosomal replication initiator protein DnaA [K02313]
  G4H71_05925: HAMP domain-containing histidine kinase [K07655; EC 2.7.13.3]
  G4H71_05920: response regulator transcription factor [K07671]
  G4H71_13650: metal ABC transporter substrate-binding protein [K11601]
  G4H71_13655: metal ABC transporter ATP-binding protein [K11603; EC 7.2.2.5]
  G4H71_13660: metal ABC transporter permease [K11602]
  G4H71_03630: CoA ester lyase [K01644; EC 4.1.3.34]
  G4H71_16450: CoA ester lyase [K01644; EC 4.1.3.34]
  G4H71_19225: CoA ester lyase [K01644; EC 4.1.3.34]
  G4H71_03590: NADP-dependent malic enzyme [K00027; EC 1.1.1.38]
  G4H71_19495: nitrate reductase subunit alpha [K00370; EC 1.7.5.1, 1.7.99.-]
  narH (G4H71_19500): nitrate reductase subunit beta [K00371; EC 1.7.5.1, 1.7.99.-]
  narI (G4H71_19510): respiratory nitrate reductase subunit gamma [K00374; EC 1.7.5.1, 1.7.99.-]
  narJ (G4H71_19505): nitrate reductase molybdenum cofactor assembly chaperone [K00373]
  G4H71_13810: histidine kinase [K07778; EC 2.7.13.3]
  G4H71_13805: response regulator transcription factor [K07693]
  G4H71_05565: GAF domain-containing protein [K07682; EC 2.7.13.3]
  G4H71_05570: response regulator transcription factor [K07695]
  G4H71_08125: TadA family conjugal transfer-associated ATPase [K02283; EC 7.4.2.8]
  G4H71_08120: secretion protein F [K12510]
  G4H71_08115: type II secretion system F family protein [K12511]
  G4H71_19025: [protein-PII] uridylyltransferase [K00990; EC 2.7.7.59]
  G4H71_19020: P-II family nitrogen regulator [K04751]
  glnA (G4H71_01170): type I glutamate--ammonia ligase [K01915; EC 6.3.1.2]
  glnA (G4H71_01200): type I glutamate--ammonia ligase [K01915; EC 6.3.1.2]
  G4H71_02410: acetyl-CoA C-acetyltransferase [K00626; EC 2.3.1.9]
  G4H71_03330: thiolase family protein [K00626; EC 2.3.1.9]
  G4H71_04370: acetyl-CoA C-acetyltransferase [K00626; EC 2.3.1.9]
  G4H71_07025: thiolase domain-containing protein [K00626; EC 2.3.1.9]
  G4H71_08565: acetyl-CoA C-acetyltransferase [K00626; EC 2.3.1.9]
  G4H71_10520: steroid 3-ketoacyl-CoA thiolase [K00626; EC 2.3.1.9]
  G4H71_12155: acetyl-CoA C-acetyltransferase [K00626; EC 2.3.1.9]
  G4H71_12220: acetyl-CoA C-acetyltransferase [K00626; EC 2.3.1.9]
  G4H71_12865: acetyl-CoA C-acetyltransferase [K00626; EC 2.3.1.9]
  G4H71_16520: acetyl-CoA C-acetyltransferase [K00626; EC 2.3.1.9]
  G4H71_08225: Crp/Fnr family transcriptional regulator [K10914]
  G4H71_05600: glutaminase [K01425; EC 3.5.1.2]
  glsA (G4H71_09730): glutaminase [K01425; EC 3.5.1.2]
  glsA (G4H71_20125): glutaminase [K01425; EC 3.5.1.2]
  G4H71_06510: cytochrome ubiquinol oxidase subunit I [K00425; EC 7.1.1.7]
  cydB (G4H71_06505): cytochrome d ubiquinol oxidase subunit II [K00426; EC 7.1.1.7]
  G4H71_01265: low molecular weight phosphotyrosine protein phosphatase [K25307; EC 3.1.3.48]
  G4H71_13510: protein tyrosine phosphatase [K25307; EC 3.1.3.48]
